# Sphingolipid metabolism - Burkholderia cepacia DDS 7H-2
KEGG pathway bced00600
Organism: Burkholderia cepacia DDS 7H-2 (Prokaryotes > Bacteria > Betaproteobacteria > Burkholderia)
Projected from a reference pathway through KEGG orthologs, so not all of it need apply to this organism.
Class: Metabolism > Lipid metabolism

Reactions:
- Digalactosylceramide => Galactosylceramide. Digalactosylceramide + H2O <=> Galactosylceramide + D-Galactose (R04019, EC 3.2.1.22). Catalysed by alpha-galactosidase: DM42_7025.
- Sulfatide => Galactosylceramide. Sulfatide + H2O <=> Galactosylceramide + Sulfate (R04856, EC 3.1.6.1). Catalysed by arylsulfatase: atsA (DM42_4521).
- Gangliotriaosylceramide-II3 sulfate => Lactosylceramide sulfate. Gangliotriaosylceramide-II3 sulfate + H2O <=> Lactosylceramide sulfate + N-Acetyl-D-galactosamine (R12963, EC 3.2.1.52). Catalysed by hexosaminidase: chb (DM42_2249).
- Globoside => alpha-D-Galactosyl-(1->4)-beta-D-galactosyl-(1->4)-beta-D-glucosyl-(1<->1)-ceramide. alpha-D-Galactosyl-(1->4)-beta-D-galactosyl-(1->4)-beta-D-glucosyl-(1<->1)-ceramide + N-Acetyl-D-galactosamine <=> Globoside + H2O (R04184, EC 3.2.1.52). Catalysed by hexosaminidase: chb.
- alpha-D-Galactosyl-(1->4)-beta-D-galactosyl-(1->4)-beta-D-glucosyl-(1<->1)-ceramide => Lactosylceramide. alpha-D-Galactosyl-(1->4)-beta-D-galactosyl-(1->4)-beta-D-glucosyl-(1<->1)-ceramide + H2O <=> D-Galactose + Lactosylceramide (R03618, EC 3.2.1.22). Catalysed by alpha-galactosidase: DM42_7025.
- N-Acetyl-D-galactosaminyl-(N-acetylneuraminyl)-D-galactosyl-D-glucosylceramide => GM3. N-Acetyl-D-galactosaminyl-(N-acetylneuraminyl)-D-galactosyl-D-glucosylceramide + H2O <=> GM3 + N-Acetyl-D-galactosamine (R04586, EC 3.2.1.52). Catalysed by hexosaminidase: chb.
- GA2 => Lactosylceramide. GA2 + H2O <=> Lactosylceramide + N-Acetyl-D-galactosamine (R03492, EC 3.2.1.52). Catalysed by hexosaminidase: chb.
